Arginine and proline metabolism - Vespula pensylvanica (western yellowjacket)
KEGG pathway vps00330
Organism: Vespula pensylvanica (western yellowjacket) (Eukaryotes > Animals > Insects > Hymenoptera)
The steps and any description are KEGG's general ones. This genome's genes are matched to them by orthology.
Class: Metabolism > Amino acid metabolism

## Proline metabolism (module M00972, complete in this genome)
(1) L-Ornithine <=> L-Glutamate 5-semialdehyde. L-Ornithine + 2-Oxoglutarate <=> L-Glutamate 5-semialdehyde + L-Glutamate (R00667, EC 2.6.1.13). Catalysed by ornithine--oxo-acid transaminase: 122637092, 122637093.
(2) L-Glutamate 5-semialdehyde <=> (S)-1-Pyrroline-5-carboxylate. L-Glutamate 5-semialdehyde <=> (S)-1-Pyrroline-5-carboxylate + H2O (R03314). Non-enzymatic.
(3) (S)-1-Pyrroline-5-carboxylate <=> L-Proline. L-Proline + NAD+ <=> (S)-1-Pyrroline-5-carboxylate + NADH + H+ (R01248, EC 1.5.1.2). Catalysed by pyrroline-5-carboxylate reductase: P5cr-2 (122631752), P5cr (122634533). Alternatively: L-Proline + NADP+ <=> (S)-1-Pyrroline-5-carboxylate + NADPH + H+ (R01251, EC 1.5.1.2). Catalysed by pyrroline-5-carboxylate reductase: P5cr-2, P5cr.
(4) L-Proline => (S)-1-Pyrroline-5-carboxylate. L-Proline + Quinone <=> (S)-1-Pyrroline-5-carboxylate + Hydroquinone (R01253, EC 1.5.5.2). Catalysed by proline dehydrogenase: slgA (122627324).

## Proline biosynthesis, glutamate => proline (module M00015, complete in this genome)
(1) L-Glutamate => L-Glutamyl 5-phosphate. ATP + L-Glutamate <=> ADP + L-Glutamyl 5-phosphate (R00239, EC 2.7.2.11). Catalysed by delta-1-pyrroline-5-carboxylate synthetase: P5CS (122635104).
(2) L-Glutamyl 5-phosphate => L-Glutamate 5-semialdehyde. L-Glutamate 5-semialdehyde + Orthophosphate + NADP+ <=> L-Glutamyl 5-phosphate + NADPH + H+ (R03313, EC 1.2.1.41). Catalysed by delta-1-pyrroline-5-carboxylate synthetase: P5CS.
(3) L-Glutamate 5-semialdehyde <=> (S)-1-Pyrroline-5-carboxylate. L-Glutamate 5-semialdehyde <=> (S)-1-Pyrroline-5-carboxylate + H2O (R03314). Non-enzymatic.
(4) (S)-1-Pyrroline-5-carboxylate <=> L-Proline. Reaction R01251 (P5cr-2, P5cr), as in step 3 of module M00972.

## Polyamine biosynthesis, arginine => ornithine => putrescine (module M00134, complete in this genome)
(1) L-Arginine => L-Ornithine. L-Arginine + H2O <=> L-Ornithine + Urea (R00551, EC 3.5.3.1). Catalysed by arginase: arg (122638008).
(2) L-Ornithine => Putrescine. L-Ornithine <=> Putrescine + CO2 (R00670, EC 4.1.1.17). Catalysed by ornithine decarboxylase: 122637204, 122637353, 122637355, 122637356.

## Polyamine biosynthesis, arginine => agmatine => putrescine => spermidine (module M00133, partly present)
(1) L-Arginine => Agmatine. Reaction R00566. No gene is listed for this step.
(2) Agmatine => Putrescine. Reaction R01157. No gene is listed for this step.
(3) New starting compound: S-Adenosyl-L-methionine => S-Adenosylmethioninamine. S-Adenosyl-L-methionine + H+ <=> S-Adenosylmethioninamine + CO2 (R00178, EC 4.1.1.50). Catalysed by S-adenosylmethionine decarboxylase: SamDC (122634343).
(4) S-Adenosylmethioninamine + Putrescine => Spermidine. S-Adenosylmethioninamine + Putrescine <=> 5'-Methylthioadenosine + Spermidine (R01920, EC 2.5.1.16). Catalysed by spermidine synthase: SpdS (122632559).

## GABA biosynthesis, eukaryotes, putrescine => GABA (module M00135, partly present)
(1) Putrescine => N-Acetylputrescine. Reaction R01156. No gene is listed for this step.
(2) N-Acetylputrescine => N4-Acetylaminobutanal. N-Acetylputrescine + H2O + Oxygen <=> N4-Acetylaminobutanal + Ammonia + Hydrogen peroxide (R04025, EC 1.4.3.4). Catalysed by monoamine oxidase: 122632945.
(3) N4-Acetylaminobutanal => 4-Acetamidobutanoate. N4-Acetylaminobutanal + NAD+ + H2O <=> 4-Acetamidobutanoate + NADH + H+ (R05050, EC 1.2.1.3). Catalysed by aldehyde dehydrogenase (NAD+): 122628916, Aldh (122634563); aldehyde dehydrogenase family 7 member A1: Aldh7A1 (122631667).
(4) 4-Acetamidobutanoate => 4-Aminobutanoate. Reaction R01987. No gene is listed for this step.

## Further reactions
- L-Glutamate 5-semialdehyde => L-Glutamate. L-Glutamate 5-semialdehyde + NADP+ + H2O <=> L-Glutamate + NADPH + H+ (R13148, EC 1.2.1.88). Catalysed by 1-pyrroline-5-carboxylate dehydrogenase: P5CDh1 (122628368).
- L-Arginine => L-Arginine phosphate. ATP + L-Arginine <=> ADP + L-Arginine phosphate (R00554, EC 2.7.3.3). Catalysed by arginine kinase: Argk1 (122633761).
- L-Arginine => N(omega)-Hydroxyarginine. L-Arginine + Oxygen + NADPH + H+ <=> N(omega)-Hydroxyarginine + NADP+ + H2O (R00558, EC 1.14.13.39). Catalysed by nitric-oxide synthase, brain: Nos (122628777).
- N(omega)-Hydroxyarginine => Nitric oxide. NADPH + 2 N(omega)-Hydroxyarginine + 2 Oxygen + H+ <=> NADP+ + 2 Nitric oxide + 2 L-Citrulline + 2 H2O (R00111, EC 1.14.13.39). Catalysed by nitric-oxide synthase, brain: Nos.
- 4-Aminobutanoate => Homocarnosine. Homocarnosine + H2O <=> 4-Aminobutanoate + L-Histidine (R01992, EC 3.4.13.18). Catalysed by cytosolic nonspecific dipeptidase: Cndp2 (122637264).
- 4-Aminobutyraldehyde => 4-Aminobutanoate. 4-Aminobutyraldehyde + NADP+ + H2O <=> 4-Aminobutanoate + NADPH + H+ (R01986, EC 1.2.1.3). Catalysed by aldehyde dehydrogenase (NAD+): 122628916, Aldh; aldehyde dehydrogenase family 7 member A1: Aldh7A1.
- 4-Aminobutyraldehyde => 4-Aminobutanoate. 4-Aminobutyraldehyde + NAD+ + H2O <=> 4-Aminobutanoate + NADH + H+ (R02549, EC 1.2.1.3). Catalysed by aldehyde dehydrogenase (NAD+): 122628916, Aldh; aldehyde dehydrogenase family 7 member A1: Aldh7A1.
- S-Adenosylmethioninamine + Spermidine => Spermine. S-Adenosylmethioninamine + Spermidine <=> 5'-Methylthioadenosine + Spermine (R02869, EC 2.5.1.22). Catalysed by spermine synthase: Sms (122631095).
- Spermine => Spermidine. Spermine + Oxygen + H2O <=> Spermidine + 3-Aminopropanal + Hydrogen peroxide (R09076, EC 1.5.3.16). Catalysed by spermine oxidase: 122635421.
- L-Glutamate 5-semialdehyde => L-Glutamate. L-Glutamate 5-semialdehyde + NAD+ + H2O <=> L-Glutamate + NADH + H+ (R00245, EC 1.2.1.88). Catalysed by 1-pyrroline-5-carboxylate dehydrogenase: P5CDh1.
- (S)-1-Pyrroline-5-carboxylate => L-Glutamate. (S)-1-Pyrroline-5-carboxylate + NAD+ + 2 H2O <=> L-Glutamate + NADH + H+ (R00707, EC 1.2.1.88). Catalysed by 1-pyrroline-5-carboxylate dehydrogenase: P5CDh1.
- L-Proline => Hydroxyproline. L-Proline + 2-Oxoglutarate + Oxygen <=> Hydroxyproline + Succinate + CO2 (R01252, EC 1.14.11.2). Catalysed by prolyl 4-hydroxylase: PH4alphaEFB (122631718).
- L-1-Pyrroline-3-hydroxy-5-carboxylate => Hydroxyproline. Hydroxyproline + NAD+ <=> L-1-Pyrroline-3-hydroxy-5-carboxylate + NADH + H+ (R03291, EC 1.5.1.2). Catalysed by pyrroline-5-carboxylate reductase: P5cr-2, P5cr.
- L-1-Pyrroline-3-hydroxy-5-carboxylate => Hydroxyproline. Hydroxyproline + NADP+ <=> L-1-Pyrroline-3-hydroxy-5-carboxylate + NADPH + H+ (R03293, EC 1.5.1.2). Catalysed by pyrroline-5-carboxylate reductase: P5cr-2, P5cr.
- L-4-Hydroxyglutamate semialdehyde => L-erythro-4-Hydroxyglutamate. L-erythro-4-Hydroxyglutamate + NADH + H+ <=> L-4-Hydroxyglutamate semialdehyde + NAD+ + H2O (R05051, EC 1.2.1.88). Catalysed by 1-pyrroline-5-carboxylate dehydrogenase: P5CDh1.
- L-erythro-4-Hydroxyglutamate => (4R)-4-Hydroxy-2-oxoglutarate. L-erythro-4-Hydroxyglutamate + 2-Oxoglutarate <=> (4R)-4-Hydroxy-2-oxoglutarate + L-Glutamate (R05052, EC 2.6.1.1). Catalysed by aspartate aminotransferase, cytoplasmic: Got1 (122628078); aspartate aminotransferase, mitochondrial: Got2 (122630550).
- L-1-Pyrroline-3-hydroxy-5-carboxylate => L-erythro-4-Hydroxyglutamate. L-1-Pyrroline-3-hydroxy-5-carboxylate + NAD+ + 2 H2O <=> L-erythro-4-Hydroxyglutamate + NADH + H+ (R04444, EC 1.2.1.88). Catalysed by 1-pyrroline-5-carboxylate dehydrogenase: P5CDh1.
- L-1-Pyrroline-3-hydroxy-5-carboxylate => L-erythro-4-Hydroxyglutamate. L-1-Pyrroline-3-hydroxy-5-carboxylate + NADP+ + 2 H2O <=> L-erythro-4-Hydroxyglutamate + NADPH + H+ (R04445, EC 1.2.1.88). Catalysed by 1-pyrroline-5-carboxylate dehydrogenase: P5CDh1.
- D-Proline => 1-Pyrroline-2-carboxylate. D-Proline + Oxygen <=> 1-Pyrroline-2-carboxylate + Hydrogen peroxide (R02894, EC 1.4.3.3). Catalysed by D-amino-acid oxidase: Daao2 (122636678).

## Modules complete in this genome
- Polyamine biosynthesis, arginine => ornithine => putrescine (M00134)
- Proline biosynthesis, glutamate => proline (M00015)
- Proline degradation, proline => glutamate (M00970)
- Proline metabolism (M00972)
